One subsystem of EMBL GEMs Nitrospirillum amazonense CBAmc CBAmC, a genome-scale metabolic model of Nitrospirillum amazonense CBAmc CBAmC: 6 reactions and 8 genes.
The model file names no subsystems; reactions are grouped by the subsystem or pathway that their identifiers have in BiGG, VMH, KEGG or MetaCyc, so a group may be only a fragment of its pathway.

1. Lacaldehyde reductase (R-propane-1,2-diol forming), EC 1.1.1.77
   H+ + D-Lactaldehyde + NADH <=> (R)-Propane-1,2-diol + NAD+  (cytosol)

2. Methylglyoxal synthase, EC 4.2.3.3
   Dihydroxyacetone phosphate => Methylglyoxal + Phosphate  (cytosol)
   Genes: WP_088875128.1 (can also be spontaneous)

3. Aldose reductase (methylglyoxal), EC 1.1.1.-
   H+ + Methylglyoxal + NADPH => Acetol + NADP+  (cytosol)
   Genes: WP_088870865.1 or WP_088871050.1 or WP_088871730.1 or WP_088872348.1

4. L-Lactaldehyde:NADP+ 1-oxidoreductase, EC 1.2.1.49
   H+ + Methylglyoxal + NADPH => L-Lactaldehyde + NADP+  (cytosol)
   Genes: WP_088871223.1

5. Lactoylglutathione lyase, EC 4.4.1.5
   Reduced glutathione + Methylglyoxal => (R)-S-Lactoylglutathione  (cytosol)
   Genes: WP_088871877.1

6. Hydroxyacylglutathione hydrolase, EC 3.1.2.6
   H2O + (R)-S-Lactoylglutathione => Reduced glutathione + H+ + D-Lactate  (cytosol)
   Genes: WP_088872675.1

Genes: WP_088870865.1, WP_088871050.1, WP_088871730.1, WP_088872348.1, WP_088872675.1, WP_088871223.1, WP_088871877.1, WP_088875128.1

Subsystem: Methylglyoxal Metabolism